Phospholipid metabolism in Ptilorrhoa leucosticta

Class: Lipid metabolism. Proteins placed by automatic annotation (unreviewed entries).

Member: phosphatidate phosphatase (EC 3.1.3.4); diacylglycerol diphosphate phosphatase (EC 3.6.1.75); 2-lysophosphatidate phosphatase (EC 3.1.3.106). Genes: Plpp1 (PTILEU_R02292, A0A7K8M7C8)
  a 1,2-diacyl-sn-glycero-3-phosphate + H2O = a 1,2-diacyl-sn-glycerol + phosphate [RHEA:27429]
  sphing-4-enine 1-phosphate + H2O = sphing-4-enine + phosphate [RHEA:27518]
  a monoacyl-sn-glycero-3-phosphate + H2O = a monoacylglycerol + phosphate [RHEA:46736]
  N-(9Z-octadecenoyl)-ethanolamine phosphate + H2O = N-(9Z-octadecenoyl) ethanolamine + phosphate [RHEA:62160]
  1,2-di-(9Z-octadecenoyl)-sn-glycero-3-phosphate + H2O = 1,2-di-(9Z-octadecenoyl)-sn-glycerol + phosphate [RHEA:43244]
  N-(octanoyl)-sphing-4-enine-1-phosphate + H2O = N-octanoylsphing-4-enine + phosphate [RHEA:62040]
  (9Z)-octadecenoyl-sn-glycero-3-phosphate + H2O = (9Z-octadecenoyl)-glycerol + phosphate [RHEA:50884]
  an N-acylsphing-4-enine 1-phosphate + H2O = an N-acylsphing-4-enine + phosphate [RHEA:33743]
  1,2-dihexadecanoyl-sn-glycero-3-phosphate + H2O = 1,2-dihexadecanoyl-sn-glycerol + phosphate [RHEA:43236]
  1-(9Z-octadecenoyl)-sn-glycero-3-phosphate + H2O = 1-(9Z-octadecenoyl)-sn-glycerol + phosphate [RHEA:39835]
  a 1,2-diacyl-sn-glycerol 3-diphosphate + H2O = a 1,2-diacyl-sn-glycero-3-phosphate + phosphate + H(+) [RHEA:27449]
  a 1-acyl-sn-glycero-3-phosphate + H2O = a 1-acyl-sn-glycerol + phosphate [RHEA:33155]
  1-hexadecanoyl-2-(9Z-octadecenoyl)-sn-glycero-3-phosphate + H2O = 1-hexadecanoyl-2-(9Z-octadecenoyl)-sn-glycerol + phosphate [RHEA:41255]
Other members. Genes: Plpp4 (PTILEU_R01984, A0A7K8M6E6), Lpcat1 (PTILEU_R06466, A0A7K8MCH5), Plpp5 (PTILEU_R09723, A0A7K8MFT1)
